UMP biosynthesis via de novo pathway in Cupriavidus necator H16

Class: Pyrimidine metabolism. Proteins placed by automatic annotation (unreviewed entries).

Sub-pathway: (S)-dihydroorotate from bicarbonate
Step 1 of 3: carbamoyl-phosphate synthase (glutamine-hydrolyzing) (EC 6.3.5.5); glutaminase (EC 3.5.1.2). Genes: carA (H16_A2454, Q0K8X8)
  hydrogencarbonate + L-glutamine + 2 ATP + H2O = carbamoyl phosphate + L-glutamate + 2 ADP + phosphate + 2 H(+) [RHEA:18633]
  L-glutamine + H2O = L-glutamate + NH4(+) [RHEA:15889]
Step 1 of 3: carbamoyl-phosphate synthase (glutamine-hydrolyzing) (EC 6.3.5.5); carbamoyl-phosphate synthase (ammonia) (EC 6.3.4.16). Genes: carB2 (H16_A2452, Q0K8Y0)
  hydrogencarbonate + L-glutamine + 2 ATP + H2O = carbamoyl phosphate + L-glutamate + 2 ADP + phosphate + 2 H(+) [RHEA:18633]
  hydrogencarbonate + NH4(+) + 2 ATP = carbamoyl phosphate + 2 ADP + phosphate + 2 H(+) [RHEA:18029]
